Glycerophospholipid metabolism in Nocardioides zeae

Class: Membrane lipid metabolism. Proteins placed by automatic annotation (unreviewed entries).

Member: glycerol-3-phosphate dehydrogenase [NAD(P)(+)] (EC 1.1.1.94); glycerol-3-phosphate dehydrogenase (NAD(+)) (EC 1.1.1.8). Genes: gpsA (G3T38_17365, A0A6P0HN55)
  sn-glycerol 3-phosphate + NAD(+) = dihydroxyacetone phosphate + NADH + H(+) [RHEA:11092]
  sn-glycerol 3-phosphate + NADP(+) = dihydroxyacetone phosphate + NADPH + H(+) [RHEA:11096]
